# Alanine, aspartate and glutamate metabolism - Porphyromonas asaccharolytica
KEGG pathway pah00250
Organism: Porphyromonas asaccharolytica (Prokaryotes > Bacteria > Bacteroidota > Porphyromonas)
The steps and any description are KEGG's general ones. This genome's genes are matched to them by orthology.
Class: Metabolism > Amino acid metabolism

## Reactions
* L-Glutamate <=> Ammonia + 2-Oxoglutarate. L-Glutamate + NADP+ + H2O <=> 2-Oxoglutarate + Ammonia + NADPH + H+ (R00248, EC 1.4.1.13, 1.4.1.4). Catalysed by glutamate dehydrogenase (NADP+): Poras_1337; glutamate synthase (NADPH) small chain: Poras_1176.
* L-Glutamine + 2-Oxoglutarate => L-Glutamate. 2 L-Glutamate + NADP+ <=> L-Glutamine + 2-Oxoglutarate + NADPH + H+ (R00114, EC 1.4.1.13). Catalysed by glutamate synthase (NADPH) small chain: Poras_1176.
* L-Glutamine => Ammonia + L-Glutamate. L-Glutamine + H2O <=> L-Glutamate + Ammonia (R00256, EC 6.3.5.5). Catalysed by carbamoyl-phosphate synthase large subunit: Poras_1090; carbamoyl-phosphate synthase small subunit: Poras_1091.
* L-Glutamine => Carbamoyl phosphate. 2 ATP + L-Glutamine + HCO3- + H2O <=> 2 ADP + Orthophosphate + L-Glutamate + Carbamoyl phosphate (R00575, EC 6.3.5.5). Catalysed by carbamoyl-phosphate synthase large subunit: Poras_1090; carbamoyl-phosphate synthase small subunit: Poras_1091.
* L-Glutamine => 5-Phosphoribosylamine. 5-Phosphoribosylamine + Diphosphate + L-Glutamate <=> L-Glutamine + 5-Phospho-alpha-D-ribose 1-diphosphate + H2O (R01072, EC 2.4.2.14). Catalysed by amidophosphoribosyltransferase: Poras_1092.
* L-Aspartate => Oxaloacetate. L-Aspartate + H2O + Oxygen <=> Oxaloacetate + Ammonia + Hydrogen peroxide (R00357, EC 1.4.3.16). Catalysed by L-aspartate oxidase: Poras_0264.
* L-Asparagine => L-Aspartate. L-Asparagine + H2O <=> L-Aspartate + Ammonia (R00485, EC 3.5.1.1). Catalysed by L-asparaginase: Poras_0595.
* L-Aspartate => Fumarate. L-Aspartate <=> Fumarate + Ammonia (R00490, EC 4.3.1.1). Catalysed by aspartate ammonia-lyase: Poras_1685.
* L-Aspartate => N6-(1,2-Dicarboxyethyl)-AMP. GTP + IMP + L-Aspartate <=> GDP + Orthophosphate + N6-(1,2-Dicarboxyethyl)-AMP (R01135, EC 6.3.4.4). Catalysed by adenylosuccinate synthase: Poras_1565.
* N6-(1,2-Dicarboxyethyl)-AMP => Fumarate. N6-(1,2-Dicarboxyethyl)-AMP <=> Fumarate + AMP (R01083, EC 4.3.2.2). Catalysed by adenylosuccinate lyase: Poras_1311.
* L-Aspartate => N-Carbamoyl-L-aspartate. Carbamoyl phosphate + L-Aspartate <=> Orthophosphate + N-Carbamoyl-L-aspartate (R01397, EC 2.1.3.2). Catalysed by aspartate carbamoyltransferase catalytic subunit: Poras_1496; aspartate carbamoyltransferase regulatory subunit: Poras_1495.
